Path2Models BMID000000140652: Streptomycin biosynthesis
Organism: Dickeya zeae (strain Ech1591)
9 reactions and 15 genes.
The model assigns no subsystems; reactions are grouped by the KEGG pathway of their KEGG reaction, so a group may be only a fragment of its pathway. Arrows are two-way because the pipeline did not curate directions.

1. ATP:D-glucose 6-phosphotransferase, EC 2.7.1.1, 2.7.1.2
   H(+) + beta-D-glucose 6-phosphate(2-) + ADP <-> ATP + D-glucopyranose  (intracellular)
   Genes: glk [Dd1591_0024]

2. dTDP-6-deoxy-L-talose:NADP+ 4-oxidoreductase, EC 1.1.1.133, 1.1.1.134
   H(+) + dTDP-4-dehydro-6-deoxy-L-mannose(2-) + NADPH <-> NADP(+) + dTDP-6-deoxy-beta-L-mannose  (intracellular)
   Genes: rfbD [Dd1591_2856] or MetaCyc_GJ85_2915_MONOMER

3. dTDP-4-dehydro-6-deoxy-D-glucose 3,5-epimerase, EC 5.1.3.13
   dTDP-4-dehydro-6-deoxy-L-mannose(2-) <-> dTDP-4-dehydro-6-deoxy-alpha-D-glucose  (intracellular)
   Genes: rfbC [Dd1591_2857] or MetaCyc_GJ85_2916_MONOMER

4. dTDPglucose 4,6-hydro-lyase, EC 4.2.1.46
   H2O + dTDP-4-dehydro-6-deoxy-alpha-D-glucose <-> dTDP-alpha-D-glucose  (intracellular)
   Genes: rffG [Dd1591_2859] or MetaCyc_GJ85_2918_MONOMER

5. dTTP:alpha-D-glucose-1-phosphate thymidylyltransferase, EC 2.7.7.24, 2.7.7.33
   H(+) + diphosphate(3-) + dTDP-alpha-D-glucose <-> H(+) + dTTP(3-) + alpha-D-glucose 1-phosphate(2-)  (intracellular)
   Genes: rfbA [Dd1591_2858] or MetaCyc_GJ85_2917_MONOMER

6. alpha-D-Glucose 1-phosphate 1,6-phosphomutase, EC 5.4.2.2, 5.4.2.5
   beta-D-glucose 6-phosphate(2-) <-> alpha-D-glucose 1-phosphate(2-)  (intracellular)
   Genes: pgm [Dd1591_2933]

7. myo-Inositol:NAD+ 2-oxidoreductase, EC 1.1.1.18
   H(+) + NADH(2-) + 2,4,6/3,5-pentahydroxycyclohexanone <-> myo-inositol + NAD(+)  (intracellular)
   Genes: iolG [Dd1591_3339]

8. 1D-myo-Inositol 3-phosphate phosphohydrolase, EC 3.1.3.25
   H2O + 1D-myo-inositol 3-phosphate(2-) <-> myo-inositol + phosphate  (intracellular)
   Genes: suhB [Dd1591_1101] or DD1591_RS10455 [Dd1591_2096] or MetaCyc_GJ85_1143_MONOMER or MetaCyc_GJ85_2149_MONOMER

9. 1D-myo-inositol-3-phosphate lyase (isomerizing), EC 5.5.1.4
   beta-D-glucose 6-phosphate(2-) <-> 1D-myo-inositol 3-phosphate(2-)  (intracellular)